GMP biosynthesis via salvage pathway in Lactobacillus gasseri ATCC 33323 = JCM 1131

Class: Purine metabolism. Proteins placed by automatic annotation (unreviewed entries).

Sub-pathway: GMP from guanine
Step 1 of 1: hypoxanthine phosphoribosyltransferase (EC 2.4.2.8). Genes: LGAS_0566 (A0A805YY44), LGAS_0472 (A0A805ZG34)
  IMP + diphosphate = hypoxanthine + 5-phospho-alpha-D-ribose 1-diphosphate [RHEA:17973]
  GMP + diphosphate = guanine + 5-phospho-alpha-D-ribose 1-diphosphate [RHEA:25424]
